Polypeptide chain elongation in Chitinophaga cymbidii

Class: Protein biosynthesis. Proteins placed by automatic annotation (unreviewed entries).

Other members. Genes: efp (CCY01nite_25420, A0A512RKU0)
